Regulon: Manes.18G029600 targets
Species: Manihot esculenta
Database: PlantRegMap
Method: promoter scan with the factor's binding motif, no further support

Genes with the motif in their promoter (846):
Manes.01G007000, Manes.01G018600, Manes.01G020100, Manes.01G020600, Manes.01G021400, Manes.01G021500, Manes.01G023900, Manes.01G027100, Manes.01G031300, Manes.01G031600, Manes.01G041200, Manes.01G046200, Manes.01G048700, Manes.01G052500, Manes.01G055700, Manes.01G060400, Manes.01G067400, Manes.01G068700, Manes.01G072400, Manes.01G086900, Manes.01G087000, Manes.01G094600, Manes.01G098200, Manes.01G098700, Manes.01G102900,
Manes.01G103900, Manes.01G106200, Manes.01G111700, Manes.01G123100, Manes.01G124300, Manes.01G143100, Manes.01G149000, Manes.01G152100, Manes.01G153400, Manes.01G163300, Manes.01G163600, Manes.01G166100, Manes.01G172400, Manes.01G187600, Manes.01G194500, Manes.01G198300, Manes.01G202300, Manes.01G206500, Manes.01G213900, Manes.01G220400, Manes.01G222900, Manes.01G223000, Manes.01G223100, Manes.01G228900, Manes.01G234700,
Manes.01G235400, Manes.01G235900, Manes.01G244700, Manes.01G247000, Manes.01G252700, Manes.01G254800, Manes.01G259700, Manes.01G260800, Manes.01G261200, Manes.02G001000, Manes.02G007400, Manes.02G010500, Manes.02G013800, Manes.02G014900, Manes.02G016500, Manes.02G022600, Manes.02G022900, Manes.02G026500, Manes.02G027900, Manes.02G033200, Manes.02G040100, Manes.02G042100, Manes.02G044000, Manes.02G044100, Manes.02G055400,
Manes.02G058600, Manes.02G065600, Manes.02G068700, Manes.02G070500, Manes.02G070700, Manes.02G073600, Manes.02G074600, Manes.02G074800, Manes.02G075100, Manes.02G084200, Manes.02G088900, Manes.02G090100, Manes.02G090300, Manes.02G092500, Manes.02G096200, Manes.02G105800, Manes.02G108000, Manes.02G111900, Manes.02G113000, Manes.02G114300, Manes.02G117200, Manes.02G117500, Manes.02G117600, Manes.02G120300, Manes.02G123400,
Manes.02G127900, Manes.02G128000, Manes.02G130300, Manes.02G131200, Manes.02G131800, Manes.02G135400, Manes.02G148900, Manes.02G152000, Manes.02G152700, Manes.02G154400, Manes.02G154600, Manes.02G162300, Manes.02G169500, Manes.02G173300, Manes.02G174700, Manes.02G176900, Manes.02G177600, Manes.02G182600, Manes.02G182700, Manes.02G186400, Manes.02G193300, Manes.02G197100, Manes.03G009900, Manes.03G010800, Manes.03G013300,
Manes.03G013900, Manes.03G018400, Manes.03G018500, Manes.03G018600, Manes.03G020300, Manes.03G023200, Manes.03G025300, Manes.03G028100, Manes.03G028900, Manes.03G029700, Manes.03G036800, Manes.03G036900, Manes.03G038100, Manes.03G039700, Manes.03G044100, Manes.03G044500, Manes.03G047100, Manes.03G047700, Manes.03G055500, Manes.03G056100, Manes.03G075400, Manes.03G082900, Manes.03G086200, Manes.03G091000, Manes.03G092900,
Manes.03G097800, Manes.03G099700, Manes.03G101200, Manes.03G106400, Manes.03G114300, Manes.03G116000, Manes.03G116800, Manes.03G117900, Manes.03G129200, Manes.03G132600, Manes.03G132700, Manes.03G134500, Manes.03G134700, Manes.03G143500, Manes.03G146000, Manes.03G155800, Manes.03G157700, Manes.03G164400, Manes.03G166700, Manes.03G169800, Manes.03G186500, Manes.03G188700, Manes.03G190600, Manes.03G194500, Manes.03G204400,
Manes.03G207600, Manes.03G208100, Manes.03G208200, Manes.03G208400, Manes.03G210400, Manes.03G212600, Manes.04G005600, Manes.04G007900, Manes.04G009100, Manes.04G009300, Manes.04G010600, Manes.04G012000, Manes.04G022200, Manes.04G026300, Manes.04G026900, Manes.04G027300, Manes.04G033100, Manes.04G037100, Manes.04G037400, Manes.04G047300, Manes.04G062700, Manes.04G068400, Manes.04G072100, Manes.04G073700, Manes.04G076700,
Manes.04G097900, Manes.04G102300, Manes.04G105100, Manes.04G108600, Manes.04G110000, Manes.04G112600, Manes.04G115000, Manes.04G120800, Manes.04G121600, Manes.04G124600, Manes.04G136600, Manes.04G139900, Manes.04G141200, Manes.04G142900, Manes.04G145600, Manes.04G151300, Manes.04G152000, Manes.04G155300, Manes.04G157300, Manes.04G157800, Manes.04G159800, Manes.05G006000, Manes.05G027900, Manes.05G031100, Manes.05G034700,
Manes.05G035200, Manes.05G038000, Manes.05G038700, Manes.05G043900, Manes.05G048700, Manes.05G058700, Manes.05G058800, Manes.05G063900, Manes.05G068000, Manes.05G070800, Manes.05G074700, Manes.05G083800, Manes.05G084200, Manes.05G084500, Manes.05G088700, Manes.05G090100, Manes.05G096800, Manes.05G103300, Manes.05G107000, Manes.05G107700, Manes.05G109900, Manes.05G117500, Manes.05G128600, Manes.05G130400, Manes.05G135100,
Manes.05G136100, Manes.05G137500, Manes.05G138900, Manes.05G141500, Manes.05G145700, Manes.05G172100, Manes.05G173100, Manes.05G198600, Manes.05G200900, Manes.05G204900, Manes.06G000200, Manes.06G002700, Manes.06G003200, Manes.06G003600, Manes.06G004000, Manes.06G006700, Manes.06G011400, Manes.06G015900, Manes.06G020700, Manes.06G020900, Manes.06G028200, Manes.06G047200, Manes.06G048600, Manes.06G061300, Manes.06G065300,
Manes.06G073900, Manes.06G076100, Manes.06G078100, Manes.06G078200, Manes.06G082300, Manes.06G090800, Manes.06G096500, Manes.06G101200, Manes.06G105500, Manes.06G106000, Manes.06G108100, Manes.06G108600, Manes.06G112500, Manes.06G119800, Manes.06G122700, Manes.06G125000, Manes.06G129100, Manes.06G139900, Manes.06G143100, Manes.06G143900, Manes.06G148600, Manes.06G150900, Manes.06G151300, Manes.06G169300, Manes.06G172200,
Manes.06G176100, Manes.06G179000, Manes.07G000100, Manes.07G000700, Manes.07G006700, Manes.07G007100, Manes.07G012500, Manes.07G015400, Manes.07G018100, Manes.07G021600, Manes.07G021700, Manes.07G062200, Manes.07G070800, Manes.07G072800, Manes.07G073000, Manes.07G077000, Manes.07G077900, Manes.07G079000, Manes.07G079100, Manes.07G079200, Manes.07G079400, Manes.07G079600, Manes.07G079700, Manes.07G079900, Manes.07G080200,
Manes.07G094900, Manes.07G111500, Manes.07G112000, Manes.07G117600, Manes.07G126700, Manes.07G130000, Manes.07G130600, Manes.07G130900, Manes.07G134500, Manes.07G136500, Manes.07G138100, Manes.07G141000, Manes.08G001400, Manes.08G001600, Manes.08G002700, Manes.08G003200, Manes.08G003300, Manes.08G006900, Manes.08G007800, Manes.08G008900, Manes.08G012800, Manes.08G016200, Manes.08G022500, Manes.08G037300, Manes.08G043500,
Manes.08G043600, Manes.08G048300, Manes.08G067500, Manes.08G068100, Manes.08G080400, Manes.08G080500, Manes.08G086900, Manes.08G089000, Manes.08G091400, Manes.08G095000, Manes.08G102200, Manes.08G103500, Manes.08G111600, Manes.08G112000, Manes.08G114700, Manes.08G117900, Manes.08G120200, Manes.08G120300, Manes.08G120500, Manes.08G121700, Manes.08G122800, Manes.08G139600, Manes.08G150900, Manes.08G152600, Manes.08G152700,
Manes.08G159600, Manes.08G161100, Manes.08G162700, Manes.08G162800, Manes.08G165400, Manes.08G169600, Manes.08G169700, Manes.08G171300, Manes.08G173200, Manes.08G173400, Manes.08G173500, Manes.09G008300, Manes.09G016600, Manes.09G021500, Manes.09G034500, Manes.09G034800, Manes.09G036200, Manes.09G036300, Manes.09G036400, Manes.09G039500, Manes.09G042100, Manes.09G052800, Manes.09G054600, Manes.09G057400, Manes.09G061100,
Manes.09G073100, Manes.09G073400, Manes.09G074600, Manes.09G087200, Manes.09G087400, Manes.09G090500, Manes.09G092700, Manes.09G092900, Manes.09G094500, Manes.09G095100, Manes.09G097500, Manes.09G101700, Manes.09G104900, Manes.09G113800, Manes.09G114400, Manes.09G114700, Manes.09G114800, Manes.09G118400, Manes.09G124700, Manes.09G129100, Manes.09G129200, Manes.09G129500, Manes.09G131600, Manes.09G136000, Manes.09G136200,
Manes.09G136600, Manes.09G146100, Manes.09G149800, Manes.09G157400, Manes.09G168000, Manes.09G176500, Manes.10G003000, Manes.10G005400, Manes.10G005700, Manes.10G006100, Manes.10G010200, Manes.10G010600, Manes.10G010700, Manes.10G014200, Manes.10G014400, Manes.10G022000, Manes.10G037600, Manes.10G039300, Manes.10G041300, Manes.10G067500, Manes.10G067700, Manes.10G072000, Manes.10G075600, Manes.10G081100, Manes.10G108500,
Manes.10G110100, Manes.10G119800, Manes.10G121200, Manes.10G141700, Manes.10G149000, Manes.10G151800, Manes.10G152200, Manes.11G003400, Manes.11G008800, Manes.11G011400, Manes.11G011500, Manes.11G014500, Manes.11G014800, Manes.11G016700, Manes.11G018400, Manes.11G019300, Manes.11G021800, Manes.11G023300, Manes.11G024400, Manes.11G026200, Manes.11G032000, Manes.11G035000, Manes.11G036600, Manes.11G051200, Manes.11G052200,
Manes.11G056900, Manes.11G058000, Manes.11G061800, Manes.11G065100, Manes.11G067000, Manes.11G081100, Manes.11G082000, Manes.11G082500, Manes.11G082600, Manes.11G084400, Manes.11G090900, Manes.11G095600, Manes.11G097900, Manes.11G099600, Manes.11G103600, Manes.11G108800, Manes.11G110400, Manes.11G116900, Manes.11G117700, Manes.11G120200, Manes.11G120300, Manes.11G127800, Manes.11G128900, Manes.11G129500, Manes.11G131200,
Manes.11G136100, Manes.11G138100, Manes.11G139600, Manes.11G141700, Manes.11G145600, Manes.11G145800, Manes.11G158500, Manes.11G159900, Manes.11G160000, Manes.11G160200, Manes.11G162800, Manes.11G162900, Manes.11G163700, Manes.12G004100, Manes.12G008200, Manes.12G009900, Manes.12G010600, Manes.12G015700, Manes.12G019700, Manes.12G022000, Manes.12G024400, Manes.12G027600, Manes.12G028600, Manes.12G028800, Manes.12G035400,
Manes.12G035600, Manes.12G042700, Manes.12G048100, Manes.12G052600, Manes.12G057500, Manes.12G057600, Manes.12G061700, Manes.12G064500, Manes.12G069400, Manes.12G070200, Manes.12G073000, Manes.12G075900, Manes.12G081900, Manes.12G103100, Manes.12G104100, Manes.12G104700, Manes.12G105200, Manes.12G106500, Manes.12G107100, Manes.12G114800, Manes.12G119700, Manes.12G123100, Manes.12G126900, Manes.12G130200, Manes.12G133700,
Manes.12G136400, Manes.12G136500, Manes.12G137000, Manes.12G137800, Manes.12G139700, Manes.12G141800, Manes.12G144900, Manes.12G149800, Manes.12G152200, Manes.12G154600, Manes.12G155400, Manes.13G008800, Manes.13G023100, Manes.13G027700, Manes.13G037400, Manes.13G038500, Manes.13G045500, Manes.13G052200, Manes.13G055200, Manes.13G059600, Manes.13G065700, Manes.13G066800, Manes.13G068900, Manes.13G070800, Manes.13G070900,
Manes.13G073200, Manes.13G078500, Manes.13G078600, Manes.13G081400, Manes.13G082400, Manes.13G083000, Manes.13G084100, Manes.13G084800, Manes.13G088600, Manes.13G091100, Manes.13G093100, Manes.13G095300, Manes.13G098600, Manes.13G099800, Manes.13G103500, Manes.13G105700, Manes.13G105800, Manes.13G106600, Manes.13G110300, Manes.13G113200, Manes.13G119600, Manes.13G120600, Manes.13G123500, Manes.13G131600, Manes.13G132100,
Manes.13G132200, Manes.13G135800, Manes.13G136400, Manes.13G136500, Manes.13G138700, Manes.14G011400, Manes.14G012300, Manes.14G016800, Manes.14G021100, Manes.14G024000, Manes.14G024500, Manes.14G024700, Manes.14G028800, Manes.14G029000, Manes.14G032200, Manes.14G032300, Manes.14G033300, Manes.14G034400, Manes.14G037500, Manes.14G037800, Manes.14G039700, Manes.14G043600, Manes.14G052700, Manes.14G054300, Manes.14G061500,
Manes.14G064000, Manes.14G064600, Manes.14G065800, Manes.14G068500, Manes.14G070500, Manes.14G077100, Manes.14G085600, Manes.14G088100, Manes.14G092300, Manes.14G094500, Manes.14G095100, Manes.14G100400, Manes.14G103200, Manes.14G108200, Manes.14G112200, Manes.14G113500, Manes.14G113800, Manes.14G115100, Manes.14G115400, Manes.14G121000, Manes.14G123500, Manes.14G124200, Manes.14G128000, Manes.14G130100, Manes.14G135000,
Manes.14G136600, Manes.14G143600, Manes.14G156700, Manes.14G158200, Manes.14G163100, Manes.14G170400, Manes.14G172400, Manes.15G000600, Manes.15G002500, Manes.15G005300, Manes.15G006400, Manes.15G007000, Manes.15G014400, Manes.15G021600, Manes.15G032800, Manes.15G039700, Manes.15G039800, Manes.15G040800, Manes.15G041600, Manes.15G044000, Manes.15G047300, Manes.15G048500, Manes.15G048600, Manes.15G049500, Manes.15G050500,
Manes.15G050600, Manes.15G055400, Manes.15G056600, Manes.15G057000, Manes.15G060400, Manes.15G060800, Manes.15G060900, Manes.15G065900, Manes.15G068900, Manes.15G072800, Manes.15G081400, Manes.15G083300, Manes.15G085900, Manes.15G086600, Manes.15G090000, Manes.15G092000, Manes.15G097000, Manes.15G102500, Manes.15G115400, Manes.15G117100, Manes.15G126000, Manes.15G127400, Manes.15G129000, Manes.15G132000, Manes.15G133000,
Manes.15G133600, Manes.15G136400, Manes.15G150800, Manes.15G151200, Manes.15G152500, Manes.15G154600, Manes.15G157500, Manes.15G158200, Manes.15G161500, Manes.15G164000, Manes.15G167300, Manes.15G177600, Manes.15G177700, Manes.15G186600, Manes.15G186900, Manes.15G187600, Manes.16G001500, Manes.16G002400, Manes.16G003000, Manes.16G005800, Manes.16G007800, Manes.16G016400, Manes.16G021000, Manes.16G023800, Manes.16G025900,
Manes.16G028500, Manes.16G029200, Manes.16G030400, Manes.16G030600, Manes.16G045800, Manes.16G051000, Manes.16G055600, Manes.16G062800, Manes.16G064000, Manes.16G069400, Manes.16G071200, Manes.16G073700, Manes.16G076600, Manes.16G079200, Manes.16G081300, Manes.16G086900, Manes.16G087300, Manes.16G088300, Manes.16G089000, Manes.16G089400, Manes.16G090900, Manes.16G099300, Manes.16G100600, Manes.16G103600, Manes.16G105000,
Manes.16G107300, Manes.16G108500, Manes.16G109200, Manes.16G109500, Manes.16G114600, Manes.16G122700, Manes.16G122900, Manes.16G123400, Manes.16G123700, Manes.16G126800, Manes.16G127600, Manes.16G133200, Manes.16G138000, Manes.17G000500, Manes.17G002000, Manes.17G005400, Manes.17G005600, Manes.17G013200, Manes.17G013300, Manes.17G018200, Manes.17G022200, Manes.17G024000, Manes.17G024300, Manes.17G027300, Manes.17G027600,
Manes.17G029100, Manes.17G037400, Manes.17G038600, Manes.17G041500, Manes.17G041900, Manes.17G042300, Manes.17G046000, Manes.17G049200, Manes.17G061900, Manes.17G065900, Manes.17G071600, Manes.17G074000, Manes.17G076300, Manes.17G076600, Manes.17G078200, Manes.17G080000, Manes.17G080300, Manes.17G082100, Manes.17G083500, Manes.17G088500, Manes.17G089300, Manes.17G095400, Manes.17G096000, Manes.17G097600, Manes.17G100500,
Manes.17G116400, Manes.17G116600, Manes.17G119900, Manes.17G123400, Manes.18G000800, Manes.18G003200, Manes.18G010700, Manes.18G012100, Manes.18G018200, Manes.18G019300, Manes.18G019900, Manes.18G026700, Manes.18G032100, Manes.18G035400, Manes.18G036100, Manes.18G041100, Manes.18G044900, Manes.18G048200, Manes.18G048400, Manes.18G056400, Manes.18G058400, Manes.18G060700, Manes.18G062400, Manes.18G062500, Manes.18G065700,
Manes.18G085000, Manes.18G095000, Manes.18G101000, Manes.18G102900, Manes.18G104000, Manes.18G104400, Manes.18G105000, Manes.18G105100, Manes.18G115700, Manes.18G122000, Manes.18G123600, Manes.18G144300, Manes.S025500, Manes.S031300, Manes.S037700, Manes.S073300, Manes.S076800, Manes.S084100, Manes.S096800, Manes.S107600, Manes.S110100
